# Penicillin and cephalosporin biosynthesis - Streptomyces explomaris
KEGG pathway sexp00311
Organism: Streptomyces explomaris (Prokaryotes > Bacteria > Actinomycetota > Streptomyces)
Derived from the reference map by orthology, which does not show that the pathway is active here.
Only part of this genome's gene assignments is listed here.
Class: Metabolism > Biosynthesis of other secondary metabolites

[Reactions]
Penicillin => Penicilloic acid. Penicillin + H2O <=> Penicilloic acid (R06363, EC 3.5.2.6). Catalysed by beta-lactamase class A: bla (SLV14_001952).
